Organism: Punica granatum
Source: MapMan bin assignment (PLAZA 5.0)

Genes assigned to this bin (4):
PGR102G0425, PGR031G2082, PGR083G2452, PGR042G3861

MapMan bin: Cytoskeleton organisation > microtubular network > alpha-beta-Tubulin heterodimer > component alpha-Tubulin
Identifier: 20.1.1.1
Parent bin: Cytoskeleton organisation > microtubular network > alpha-beta-Tubulin heterodimer
